Pentose phosphate pathway in Geitlerinema sp. PCC 7407
Subsystem of KBase model GCF_000317045.1, a genome-scale metabolic model of Geitlerinema sp. PCC 7407. It holds 16 reactions and 16 genes.
The model file names no subsystems; reactions are grouped by the subsystem or pathway that their identifiers have in BiGG, VMH, KEGG or MetaCyc, so a group may be only a fragment of its pathway.

1. beta-D-Glucose:NAD+ 1-oxoreductase, EC 1.1.1.118, 1.1.1.47
   NAD + beta-D-Glucose <=> NADH + H+ + Gluconolactone  (cytosol)
   Genes: GEI7407_RS07825

2. beta-D-Glucose:NADP+ 1-oxoreductase, EC 1.1.1.119, 1.1.1.47
   NADP + beta-D-Glucose <=> NADPH + H+ + Gluconolactone  (cytosol)
   Genes: GEI7407_RS07825

3. 2-dehydro-3-deoxy-D-gluconate-6-phosphate D-glyceraldehyde-3-phosphate-lyase, EC 4.1.2.-, 4.1.2.14
   2-Keto-3-deoxy-6-phosphogluconate <=> Pyruvate + Glyceraldehyde3-phosphate  (cytosol)
   Genes: GEI7407_RS15005

4. sedoheptulose-7-phosphate:D-glyceraldehyde-3-phosphate glyceronetransferase, EC 2.2.1.2
   Glyceraldehyde3-phosphate + Sedoheptulose7-phosphate <=> D-fructose-6-phosphate + D-Erythrose4-phosphate  (cytosol)
   Genes: GEI7407_RS03750 and GEI7407_RS02485

5. 2-deoxy-D-ribose-5-phosphate acetaldehyde-lyase (D-glyceraldehyde-3-phosphate-forming), EC 4.1.2.4
   deoxyribose-5-phosphate <=> Acetaldehyde + Glyceraldehyde3-phosphate  (cytosol)
   Genes: GEI7407_RS02975

6. Sedoheptulose-7-phosphate:D-glyceraldehyde-3-phosphate glycolaldehyde transferase, EC 2.2.1.1
   Glyceraldehyde3-phosphate + Sedoheptulose7-phosphate <=> ribose-5-phosphate + D-Xylulose5-phosphate  (cytosol)
   Genes: GEI7407_RS14800

7. D-ribose-5-phosphate aldose-ketose-isomerase, EC 5.3.1.6
   ribose-5-phosphate <=> D-Ribulose5-phosphate  (cytosol)
   Genes: GEI7407_RS15605

8. D-Ribulose-5-phosphate 3-epimerase, EC 5.1.3.1
   D-Ribulose5-phosphate <=> D-Xylulose5-phosphate  (cytosol)
   Genes: GEI7407_RS06590

9. D-Xylulose 5-phosphate D-glyceraldehyde-3-phosphate-lyase (adding phosphate; acetyl-phosphate-forming), EC 4.1.2.22, 4.1.2.9
   Phosphate + D-Xylulose5-phosphate => H2O + Glyceraldehyde3-phosphate + Acetylphosphate  (cytosol)
   Genes: GEI7407_RS02480

10. ATP:D-ribose 5-phosphotransferase, EC 2.7.1.15
   ATP + D-Ribose <=> ADP + H+ + ribose-5-phosphate  (cytosol)
   Genes: GEI7407_RS15435 and GEI7407_RS18295

11. ATP:D-ribose-5-phosphate diphosphotransferase, EC 2.7.6.1
   ATP + ribose-5-phosphate <=> AMP + H+ + PRPP  (cytosol)
   Genes: GEI7407_RS14755

12. Deoxyribokinase, EC 2.7.1.15
   ADP + H+ + deoxyribose-5-phosphate <=> ATP + Thyminose  (cytosol)
   Genes: GEI7407_RS15435 and GEI7407_RS18295

13. ATP:D-Gluconate 6-phosphotransferase, EC 2.7.1.12
   ATP + GLCN <=> ADP + H+ + 6-Phospho-D-gluconate  (cytosol)
   Genes: GEI7407_RS07525

14. 6-Phospho-D-gluconate:NADP+ 2-oxidoreductase (decarboxylating), EC 1.1.1.351, 1.1.1.44
   NADP + 6-Phospho-D-gluconate => NADPH + CO2 + D-Ribulose5-phosphate  (cytosol)
   Genes: GEI7407_RS14250

15. beta-D-Glucose-6-phosphate:NADP+ 1-oxoreductase, EC 1.1.1.49
   NADP + beta-D-Glucose 6-phosphate <=> NADPH + H+ + 6-phospho-D-glucono-1-5-lactone  (cytosol)
   Genes: GEI7407_RS03755

16. 6-Phospho-D-glucono-1,5-lactone lactonohydrolase, EC 3.1.1.31
   H2O + 6-phospho-D-glucono-1-5-lactone => H+ + 6-Phospho-D-gluconate  (cytosol)
   Genes: GEI7407_RS17360

Genes: GEI7407_RS07825, GEI7407_RS15005, GEI7407_RS15605, GEI7407_RS15435, GEI7407_RS18295, GEI7407_RS06590, GEI7407_RS17360, GEI7407_RS03750, GEI7407_RS02485, GEI7407_RS02975, GEI7407_RS14755, GEI7407_RS14250, GEI7407_RS02480, GEI7407_RS14800, GEI7407_RS07525, GEI7407_RS03755